Pinene, camphor and geraniol degradation - Corynebacterium poyangense
KEGG pathway cpoy00907
Organism: Corynebacterium poyangense (Prokaryotes > Bacteria > Actinomycetota > Corynebacterium)
Derived from the reference map by orthology, which does not show that the pathway is active here.
Class: Metabolism > Metabolism of terpenoids and polyketides

Reactions:
  7-Methyl-3-oxo-6-octenoyl-CoA => 5-Methylhex-4-enoyl-CoA. 7-Methyl-3-oxo-6-octenoyl-CoA + CoA <=> 5-Methylhex-4-enoyl-CoA + Acetyl-CoA (R08091, EC 2.3.1.16). Catalysed by acetyl-CoA acyltransferase: GP475_10810.
  (2E)-5-Methylhexa-2,4-dienoyl-CoA => 3-Hydroxy-5-methylhex-4-enoyl-CoA. (2E)-5-Methylhexa-2,4-dienoyl-CoA + H2O <=> 3-Hydroxy-5-methylhex-4-enoyl-CoA (R08093, EC 4.2.1.17). Catalysed by enoyl-CoA hydratase: GP475_00610.
  5-Methyl-3-oxo-4-hexenoyl-CoA => 3-Methylcrotonyl-CoA. 5-Methyl-3-oxo-4-hexenoyl-CoA + CoA <=> 3-Methylcrotonyl-CoA + Acetyl-CoA (R08095, EC 2.3.1.16). Catalysed by acetyl-CoA acyltransferase: GP475_10810.
  cis-2-Methyl-5-isopropylhexa-2,5-dienoyl-CoA => 3-Hydroxy-2,6-dimethyl-5-methylene-heptanoyl-CoA. cis-2-Methyl-5-isopropylhexa-2,5-dienoyl-CoA + H2O <=> 3-Hydroxy-2,6-dimethyl-5-methylene-heptanoyl-CoA (R06411, EC 4.2.1.17). Catalysed by enoyl-CoA hydratase: GP475_00610.
  trans-2-Methyl-5-isopropylhexa-2,5-dienoyl-CoA => 3-Hydroxy-2,6-dimethyl-5-methylene-heptanoyl-CoA. trans-2-Methyl-5-isopropylhexa-2,5-dienoyl-CoA + H2O <=> 3-Hydroxy-2,6-dimethyl-5-methylene-heptanoyl-CoA (R06412, EC 4.2.1.17). Catalysed by enoyl-CoA hydratase: GP475_00610.
